Organism: Sporormia fimetaria CBS 119925. Proteins placed by automatic annotation (unreviewed entries).

Member: UDP-N-acetylglucosamine--dolichyl-phosphate N-acetylglucosaminephosphotransferase (EC 2.7.8.15). Genes: M011DRAFT_410600 (A0A6A6V0A8)
  a di-trans,poly-cis-dolichyl phosphate + UDP-N-acetyl-alpha-D-glucosamine = an N-acetyl-alpha-D-glucosaminyl-diphospho-di-trans,poly-cis-dolichol + UMP [RHEA:13289]
Member: dolichyldiphosphatase (EC 3.6.1.43). Genes: M011DRAFT_488863 (A0A6A6V496)
  a di-trans,poly-cis-dolichyl diphosphate + H2O = a di-trans,poly-cis-dolichyl phosphate + phosphate + H(+) [RHEA:14385]
Member: dolichyl-phosphate-mannose--protein mannosyltransferase (EC 2.4.1.109). Genes: M011DRAFT_396457 (A0A6A6VJ80)
  a di-trans,poly-cis-dolichyl beta-D-mannosyl phosphate + L-seryl-[protein] = 3-O-(alpha-D-mannosyl)-L-seryl-[protein] + a di-trans,poly-cis-dolichyl phosphate + H(+) [RHEA:17377]
  a di-trans,poly-cis-dolichyl beta-D-mannosyl phosphate + L-threonyl-[protein] = 3-O-(alpha-D-mannosyl)-L-threonyl-[protein] + a di-trans,poly-cis-dolichyl phosphate + H(+) [RHEA:53396]
Member: dolichyl-phosphate beta-D-mannosyltransferase (EC 2.4.1.83). Genes: M011DRAFT_495638 (A0A6A6V4C8)
  a di-trans,poly-cis-dolichyl phosphate + GDP-alpha-D-mannose = a di-trans,poly-cis-dolichyl beta-D-mannosyl phosphate + GDP [RHEA:21184]
Member: dolichyl-diphosphooligosaccharide--protein glycotransferase (EC 2.4.99.18). Genes: M011DRAFT_416592 (A0A6A6VMY2)
  a di-trans,poly-cis-dolichyl diphosphooligosaccharide + L-asparaginyl-[protein] = N(4)-(oligosaccharide-(1->4)-N-acetyl-beta-D-glucosaminyl-(1->4)-N-acetyl-beta-D-glucosaminyl)-L-asparaginyl-[protein] + a di-trans,poly-cis-dolichyl diphosphate + H(+) [RHEA:22980]
Member: GDP-Man:Man1GlcNAc2-PP-dolichol alpha-1,3-mannosyltransferase (EC 2.4.1.132); GDP-Man:Man2GlcNAc2-PP-dolichol alpha-1,6-mannosyltransferase (EC 2.4.1.257). Genes: M011DRAFT_474961 (A0A6A6VLD2)
  a beta-D-Man-(1->4)-beta-D-GlcNAc-(1->4)-alpha-D-GlcNAc-diphospho-di-trans,poly-cis-dolichol + GDP-alpha-D-mannose = an alpha-D-Man-(1->3)-beta-D-Man-(1->4)-beta-D-GlcNAc-(1->4)-alpha-D-GlcNAc-diphospho-di-trans,poly-cis-dolichol + GDP + H(+) [RHEA:29515]
  an alpha-D-Man-(1->3)-beta-D-Man-(1->4)-beta-D-GlcNAc-(1->4)-alpha-D-GlcNAc-diphospho-di-trans,poly-cis-dolichol + GDP-alpha-D-mannose = an alpha-D-Man-(1->3)-[alpha-D-Man-(1->6)]-beta-D-Man-(1->4)-beta-D-GlcNAc-(1->4)-alpha-D-GlcNAc-diphospho-di-trans,poly-cis-dolichol + GDP + H(+) [RHEA:29519]
Member: GDP-Man:Man3GlcNAc2-PP-dolichol alpha-1,2-mannosyltransferase (EC 2.4.1.131). Genes: M011DRAFT_447009 (A0A6A6V8U6)
  an alpha-D-Man-(1->3)-[alpha-D-Man-(1->6)]-beta-D-Man-(1->4)-beta-D-GlcNAc-(1->4)-alpha-D-GlcNAc-diphospho-di-trans,poly-cis-dolichol + 2 GDP-alpha-D-mannose = an alpha-D-Man-(1->2)-alpha-D-Man-(1->2)-alpha-D-Man-(1->3)-[alpha-D-Man-(1->6)]-beta-D-Man-(1->4)-beta-D-GlcNAc-(1->4)-alpha-D-GlcNAc-diphospho-di-trans,poly-cis-dolichol + 2 GDP + 2 H(+) [RHEA:29523]
Member: dolichyl-P-Man:Man5GlcNAc2-PP-dolichol alpha-1,3-mannosyltransferase (EC 2.4.1.258). Genes: M011DRAFT_465233 (A0A6A6VIR2)
  an alpha-D-Man-(1->2)-alpha-D-Man-(1->2)-alpha-D-Man-(1->3)-[alpha-D-Man-(1->6)]-beta-D-Man-(1->4)-beta-D-GlcNAc-(1->4)-alpha-D-GlcNAc-diphospho-di-trans,poly-cis-dolichol + a di-trans,poly-cis-dolichyl beta-D-mannosyl phosphate = an alpha-D-Man-(1->2)-alpha-D-Man-(1->2)-alpha-D-Man-(1->3)-[alpha-D-Man-(1->3)-alpha-D-Man-(1->6)]-beta-D-Man-(1->4)-beta-D-GlcNAc-(1->4)-alpha-D-GlcNAc-diphospho-di-trans,poly-cis-dolichol + a di-trans,poly-cis-dolichyl phosphate + H(+) [RHEA:29527]
Member: dolichyl-P-Man:Man7GlcNAc2-PP-dolichol alpha-1,6-mannosyltransferase (EC 2.4.1.260). Genes: M011DRAFT_437403 (A0A6A6VNU9)
  an alpha-D-Man-(1->2)-alpha-D-Man-(1->2)-alpha-D-Man-(1->3)-[alpha-D-Man-(1->2)-alpha-D-Man-(1->3)-alpha-D-Man-(1->6)]-beta-D-Man-(1->4)-beta-D-GlcNAc-(1->4)-alpha-D-GlcNAc-diphospho-di-trans,poly-cis-dolichol + a di-trans,poly-cis-dolichyl beta-D-mannosyl phosphate = an alpha-D-Man-(1->2)-alpha-D-Man-(1->2)-alpha-D-Man-(1->3)-[alpha-D-Man-(1->2)-alpha-D-Man-(1->3)-[alpha-D-Man-(1->6)]-alpha-D-Man-(1->6)]-beta-D-Man-(1->4)-beta-D-GlcNAc-(1->4)-alpha-D-GlcNAc-diphospho-di-trans,poly-cis-dolichol + a di-trans,poly-cis-dolichyl phosphate + H(+) [RHEA:29535]
Member: dolichyl-P-Glc:Glc2Man9GlcNAc2-PP-dolichol alpha-1,2-glucosyltransferase (EC 2.4.1.256). Genes: M011DRAFT_527590 (A0A6A6V6T6)
  an alpha-D-Glc-(1->3)-alpha-D-Glc-(1->3)-alpha-D-Man-(1->2)-alpha-D-Man-(1->2)-alpha-D-Man-(1->3)-[alpha-D-Man-(1->2)-alpha-D-Man-(1->3)-[alpha-D-Man-(1->2)-alpha-D-Man-(1->6)]-alpha-D-Man-(1->6)]-beta-D-Man-(1->4)-beta-D-GlcNAc-(1->4)-alpha-D-GlcNAc-diphospho-di-trans,poly-cis-dolichol + a di-trans,poly-cis-dolichyl beta-D-glucosyl phosphate = a alpha-D-Glc-(1->2)-alpha-D-Glc-(1->3)-alpha-D-Glc-(1->3)-alpha-D-Man-(1->2)-alpha-D-Man-(1->2)-alpha-D-Man-(1->3)-[alpha-D-Man-(1->2)-alpha-D-Man-(1->3)-[alpha-D-Man-(1->2)-alpha-D-Man-(1->6)]-alpha-D-Man-(1->6)]-beta-D-Man-(1->4)-beta-D-GlcNAc-(1->4)-alpha-D-GlcNAc-diphospho-di-trans,poly-cis-dolichol + a di-trans,poly-cis-dolichyl phosphate + H(+) [RHEA:29543]
Member: ditrans,polycis-polyprenyl diphosphate synthase [(2E,6E)-farnesyl diphosphate specific] (EC 2.5.1.87). Genes: M011DRAFT_464796 (A0A6A6VMI9)
  n isopentenyl diphosphate + (2E,6E)-farnesyl diphosphate = a di-trans,poly-cis-polyprenyl diphosphate + n diphosphate [RHEA:53008]
Member: dolichyl-phosphate-mannose--protein mannosyltransferase (EC 2.4.1.109). Genes: M011DRAFT_472663 (A0A6A6UWT4), M011DRAFT_463784 (A0A6A6VRA2)
  a di-trans,poly-cis-dolichyl beta-D-mannosyl phosphate + L-threonyl-[protein] = 3-O-(alpha-D-mannosyl)-L-threonyl-[protein] + a di-trans,poly-cis-dolichyl phosphate + H(+) [RHEA:53396]
  a di-trans,poly-cis-dolichyl beta-D-mannosyl phosphate + L-seryl-[protein] = 3-O-(alpha-D-mannosyl)-L-seryl-[protein] + a di-trans,poly-cis-dolichyl phosphate + H(+) [RHEA:17377]
Member: mannosyl-oligosaccharide 1,2-alpha-mannosidase (EC 3.2.1.113). Genes: M011DRAFT_471404 (A0A6A6V0Z4), M011DRAFT_407954 (A0A6A6V2T0), M011DRAFT_465742 (A0A6A6VHP2)
  N(4)-(alpha-D-Man-(1->2)-alpha-D-Man-(1->2)-alpha-D-Man-(1->3)-[alpha-D-Man-(1->2)-alpha-D-Man-(1->3)-[alpha-D-Man-(1->2)-alpha-D-Man-(1->6)]-alpha-D-Man-(1->6)]-beta-D-Man-(1->4)-beta-D-GlcNAc-(1->4)-beta-D-GlcNAc)-L-asparaginyl-[protein] (N-glucan mannose isomer 9A1,2,3B1,2,3) + 4 H2O = N(4)-(alpha-D-Man-(1->3)-[alpha-D-Man-(1->3)-[alpha-D-Man-(1->6)]-alpha-D-Man-(1->6)]-beta-D-Man-(1->4)-beta-D-GlcNAc-(1->4)-beta-D-GlcNAc)-L-asparaginyl-[protein] (N-glucan mannose isomer 5A1,2) + 4 beta-D-mannose [RHEA:56008]
  N(4)-(alpha-D-Man-(1->2)-alpha-D-Man-(1->2)-alpha-D-Man-(1->3)-[alpha-D-Man-(1->3)-[alpha-D-Man-(1->2)-alpha-D-Man-(1->6)]-alpha-D-Man-(1->6)]-beta-D-Man-(1->4)-beta-D-GlcNAc-(1->4)-beta-D-GlcNAc)-L-asparaginyl-[protein] (N-glucan mannose isomer 8A1,2,3B1,3) + 3 H2O = N(4)-(alpha-D-Man-(1->3)-[alpha-D-Man-(1->3)-[alpha-D-Man-(1->6)]-alpha-D-Man-(1->6)]-beta-D-Man-(1->4)-beta-D-GlcNAc-(1->4)-beta-D-GlcNAc)-L-asparaginyl-[protein] (N-glucan mannose isomer 5A1,2) + 3 beta-D-mannose [RHEA:56028]
Member: polyprenal reductase (EC 1.3.1.94). Genes: M011DRAFT_406850 (A0A6A6V3U8)
  a di-trans,poly-cis-dolichal + NADP(+) = a di-trans,poly-cis-polyprenal + NADPH + H(+) [RHEA:80727]
Other members. Genes: M011DRAFT_490993 (A0A6A6UUE0), M011DRAFT_427757 (A0A6A6V3L0), M011DRAFT_72851 (A0A6A6V8K5), M011DRAFT_477809 (A0A6A6VAS8), M011DRAFT_477810 (A0A6A6VCZ9), M011DRAFT_519175 (A0A6A6VD29), M011DRAFT_467276 (A0A6A6VEU5), M011DRAFT_476359 (A0A6A6VFI3), M011DRAFT_476224 (A0A6A6VGK1), M011DRAFT_417057 (A0A6A6VJI2), M011DRAFT_492264 (A0A6A6VJX7), M011DRAFT_483114 (A0A6A6VPL8), M011DRAFT_463329 (A0A6A6VPX0), M011DRAFT_15195 (A0A6A6VQH0)

Pathway: protein glycosylation (protein modification) in Sporormia fimetaria CBS 119925.
